Regulon: SapurV1A.1408s0040 targets (part 4 of 5)
Species: Salix purpurea
Database: PlantRegMap
Method: promoter scan with the factor's binding motif, no further support

Genes with the motif in their promoter, continued:
SapurV1A.0697s0040, SapurV1A.3369s0010, SapurV1A.2354s0020, SapurV1A.7890s0010, SapurV1A.0005s0270, SapurV1A.1562s0070, SapurV1A.0003s0700, SapurV1A.1741s0020, SapurV1A.0920s0150, SapurV1A.0242s0150, SapurV1A.0310s0020, SapurV1A.2220s0010, SapurV1A.0395s0050, SapurV1A.0243s0150, SapurV1A.0691s0210, SapurV1A.0062s0040, SapurV1A.0290s0220, SapurV1A.1818s0010, SapurV1A.3869s0010, SapurV1A.0976s0120, SapurV1A.1463s0070, SapurV1A.0810s0140, SapurV1A.0222s0050, SapurV1A.0488s0010, SapurV1A.0001s1080,
SapurV1A.0571s0160, SapurV1A.0356s0070, SapurV1A.1506s0020, SapurV1A.0516s0020, SapurV1A.0576s0070, SapurV1A.0481s0060, SapurV1A.0214s0330, SapurV1A.0856s0050, SapurV1A.4221s0020, SapurV1A.0235s0260, SapurV1A.2484s0010, SapurV1A.0028s0190, SapurV1A.0009s0510, SapurV1A.2137s0010, SapurV1A.0213s0310, SapurV1A.1130s0030, SapurV1A.0477s0070, SapurV1A.0326s0080, SapurV1A.0116s0100, SapurV1A.0010s0060, SapurV1A.0086s0090, SapurV1A.0302s0140, SapurV1A.0001s2720, SapurV1A.0460s0130, SapurV1A.0131s0130,
SapurV1A.0052s0350, SapurV1A.0010s0840, SapurV1A.0033s0430, SapurV1A.0049s0150, SapurV1A.0088s0300, SapurV1A.0015s0360, SapurV1A.0622s0160, SapurV1A.0181s0200, SapurV1A.1460s0080, SapurV1A.1047s0010, SapurV1A.0703s0100, SapurV1A.0147s0110, SapurV1A.1360s0100, SapurV1A.2009s0040, SapurV1A.0062s0280, SapurV1A.1191s0010, SapurV1A.0379s0370, SapurV1A.0458s0040, SapurV1A.2825s0030, SapurV1A.0614s0080, SapurV1A.2295s0010, SapurV1A.4230s0010, SapurV1A.4189s0020, SapurV1A.0415s0220, SapurV1A.1036s0040,
SapurV1A.0789s0020, SapurV1A.0116s0200, SapurV1A.0012s0090, SapurV1A.0302s0030, SapurV1A.0029s0520, SapurV1A.0366s0100, SapurV1A.0152s0540, SapurV1A.0514s0190, SapurV1A.0224s0160, SapurV1A.1766s0040, SapurV1A.0292s0130, SapurV1A.1002s0070, SapurV1A.0545s0080, SapurV1A.0038s0820, SapurV1A.0792s0010, SapurV1A.0001s0040, SapurV1A.0635s0180, SapurV1A.0134s0160, SapurV1A.0092s0650, SapurV1A.0442s0350, SapurV1A.5035s0010, SapurV1A.0041s0530, SapurV1A.0351s0080, SapurV1A.0971s0100, SapurV1A.2581s0020,
SapurV1A.0071s0500, SapurV1A.1445s0050, SapurV1A.1090s0080, SapurV1A.0593s0140, SapurV1A.0615s0070, SapurV1A.0305s0070, SapurV1A.1092s0030, SapurV1A.0132s0070, SapurV1A.0223s0390, SapurV1A.0704s0060, SapurV1A.0019s0360, SapurV1A.0838s0090, SapurV1A.2003s0040, SapurV1A.0701s0170, SapurV1A.1064s0040, SapurV1A.0006s0020, SapurV1A.1495s0030, SapurV1A.1793s0020, SapurV1A.0784s0060, SapurV1A.0122s0340, SapurV1A.0081s0150, SapurV1A.0133s0010, SapurV1A.0010s0270, SapurV1A.0005s0690, SapurV1A.0465s0250,
SapurV1A.2141s0020, SapurV1A.3538s0020, SapurV1A.3052s0020, SapurV1A.0008s0110, SapurV1A.0122s0600, SapurV1A.0010s1230, SapurV1A.2305s0010, SapurV1A.0622s0040, SapurV1A.0166s0400, SapurV1A.0140s0200, SapurV1A.0773s0050, SapurV1A.0150s0230, SapurV1A.0587s0020, SapurV1A.0130s0030, SapurV1A.0268s0330, SapurV1A.1777s0030, SapurV1A.0751s0130, SapurV1A.0037s0370, SapurV1A.0205s0370, SapurV1A.1487s0030, SapurV1A.3678s0020, SapurV1A.0486s0250, SapurV1A.1106s0030, SapurV1A.0615s0090, SapurV1A.0123s0240,
SapurV1A.3522s0010, SapurV1A.0607s0250, SapurV1A.0419s0210, SapurV1A.0156s0010, SapurV1A.0654s0080, SapurV1A.0109s0040, SapurV1A.1630s0030, SapurV1A.0219s0340, SapurV1A.1197s0090, SapurV1A.0915s0060, SapurV1A.0330s0110, SapurV1A.0949s0150, SapurV1A.0009s0640, SapurV1A.0332s0280, SapurV1A.0089s0140, SapurV1A.1900s0040, SapurV1A.0388s0030, SapurV1A.0304s0070, SapurV1A.0060s0500, SapurV1A.4113s0010, SapurV1A.0331s0180, SapurV1A.0516s0050, SapurV1A.0014s1110, SapurV1A.0547s0060, SapurV1A.1588s0050,
SapurV1A.1955s0040, SapurV1A.0036s0150, SapurV1A.0711s0030, SapurV1A.0397s0180, SapurV1A.2638s0030, SapurV1A.0162s0370, SapurV1A.2860s0020, SapurV1A.0219s0070, SapurV1A.0857s0190, SapurV1A.0544s0240, SapurV1A.4366s0020, SapurV1A.0587s0220, SapurV1A.3590s0010, SapurV1A.0361s0130, SapurV1A.0003s0280, SapurV1A.0476s0080, SapurV1A.0571s0130, SapurV1A.0539s0020, SapurV1A.0722s0130, SapurV1A.0001s1900, SapurV1A.0094s0170, SapurV1A.0057s0370, SapurV1A.3543s0020, SapurV1A.5342s0010, SapurV1A.1500s0020,
SapurV1A.0061s0560, SapurV1A.4178s0010, SapurV1A.0007s1130, SapurV1A.0878s0060, SapurV1A.0030s0090, SapurV1A.1238s0050, SapurV1A.0682s0090, SapurV1A.0956s0110, SapurV1A.0144s0310, SapurV1A.0035s0550, SapurV1A.0187s0140, SapurV1A.1877s0050, SapurV1A.0286s0070, SapurV1A.0326s0350, SapurV1A.0145s0180, SapurV1A.0164s0280, SapurV1A.1179s0050, SapurV1A.0027s0860, SapurV1A.0072s0700, SapurV1A.1107s0070, SapurV1A.2421s0020, SapurV1A.0116s0270, SapurV1A.0619s0110, SapurV1A.0104s0150, SapurV1A.2722s0020,
SapurV1A.2073s0010, SapurV1A.0061s0020, SapurV1A.0393s0120, SapurV1A.0370s0150, SapurV1A.0804s0080, SapurV1A.0460s0060, SapurV1A.0135s0340, SapurV1A.0360s0190, SapurV1A.0219s0290, SapurV1A.0218s0030, SapurV1A.0122s0410, SapurV1A.0146s0160, SapurV1A.7175s0010, SapurV1A.0099s0360, SapurV1A.0374s0060, SapurV1A.0484s0050, SapurV1A.0001s0290, SapurV1A.0918s0160, SapurV1A.0810s0160, SapurV1A.1366s0090, SapurV1A.1190s0030, SapurV1A.5793s0010, SapurV1A.0125s0230, SapurV1A.0586s0190, SapurV1A.0029s0040,
SapurV1A.0524s0040, SapurV1A.0577s0200, SapurV1A.1553s0020, SapurV1A.0538s0180, SapurV1A.0921s0110, SapurV1A.0716s0150, SapurV1A.0492s0150, SapurV1A.0294s0240, SapurV1A.0513s0060, SapurV1A.0542s0180, SapurV1A.2466s0010, SapurV1A.0760s0110, SapurV1A.0775s0190, SapurV1A.0594s0120, SapurV1A.0228s0060, SapurV1A.2549s0010, SapurV1A.2722s0010, SapurV1A.3348s0020, SapurV1A.0292s0180, SapurV1A.0394s0230, SapurV1A.0699s0080, SapurV1A.0087s0090, SapurV1A.0567s0010, SapurV1A.0260s0180, SapurV1A.0217s0210,
SapurV1A.0203s0030, SapurV1A.0109s0030, SapurV1A.0110s0030, SapurV1A.0415s0050, SapurV1A.0876s0040, SapurV1A.1170s0020, SapurV1A.0377s0010, SapurV1A.0945s0040, SapurV1A.1526s0040, SapurV1A.3719s0030, SapurV1A.1022s0090, SapurV1A.1839s0070, SapurV1A.0827s0070, SapurV1A.1259s0010, SapurV1A.0794s0100, SapurV1A.0270s0050, SapurV1A.0067s0180, SapurV1A.1416s0010, SapurV1A.0769s0120, SapurV1A.0523s0160, SapurV1A.1001s0050, SapurV1A.1652s0030, SapurV1A.2134s0030, SapurV1A.0010s0810, SapurV1A.0316s0270,
SapurV1A.0247s0050, SapurV1A.0711s0080, SapurV1A.0980s0060, SapurV1A.0104s0320, SapurV1A.0063s0400, SapurV1A.0632s0050, SapurV1A.0904s0030, SapurV1A.0081s0390, SapurV1A.0060s0450, SapurV1A.1344s0060, SapurV1A.1108s0040, SapurV1A.0477s0290, SapurV1A.0376s0250, SapurV1A.0674s0020, SapurV1A.1086s0060, SapurV1A.0465s0220, SapurV1A.0148s0110, SapurV1A.0381s0060, SapurV1A.0186s0610, SapurV1A.0204s0070, SapurV1A.0055s0230, SapurV1A.0082s0480, SapurV1A.0421s0130, SapurV1A.5691s0010, SapurV1A.1738s0030,
SapurV1A.0093s0490, SapurV1A.1898s0020, SapurV1A.0706s0090, SapurV1A.0039s0200, SapurV1A.1339s0030, SapurV1A.2591s0030, SapurV1A.1557s0090, SapurV1A.0188s0540, SapurV1A.0532s0050, SapurV1A.0114s0580, SapurV1A.6795s0010, SapurV1A.0488s0140, SapurV1A.0068s0150, SapurV1A.0024s0500, SapurV1A.2939s0010, SapurV1A.0069s0190, SapurV1A.0454s0090, SapurV1A.0926s0070, SapurV1A.3384s0020, SapurV1A.1529s0060, SapurV1A.2272s0010, SapurV1A.0141s0230, SapurV1A.0802s0010, SapurV1A.1668s0010, SapurV1A.0013s0530,
SapurV1A.0623s0050, SapurV1A.0521s0140, SapurV1A.4418s0010, SapurV1A.0002s1000, SapurV1A.0891s0010, SapurV1A.2265s0020, SapurV1A.0177s0190, SapurV1A.0889s0020, SapurV1A.0601s0140, SapurV1A.1256s0030, SapurV1A.0717s0090, SapurV1A.1151s0030, SapurV1A.0179s0100, SapurV1A.0187s0060, SapurV1A.0001s1690, SapurV1A.0071s0340, SapurV1A.0449s0150, SapurV1A.0139s0080, SapurV1A.3303s0020, SapurV1A.0897s0020, SapurV1A.5744s0010, SapurV1A.0123s0010, SapurV1A.0030s0080, SapurV1A.4105s0020, SapurV1A.0065s0180,
SapurV1A.0181s0120, SapurV1A.1578s0050, SapurV1A.0761s0110, SapurV1A.0279s0100, SapurV1A.0477s0040, SapurV1A.0418s0140, SapurV1A.2178s0030, SapurV1A.0691s0110, SapurV1A.1900s0020, SapurV1A.0521s0170, SapurV1A.0761s0060, SapurV1A.0006s0610, SapurV1A.0291s0010, SapurV1A.0016s1330, SapurV1A.0519s0130, SapurV1A.0022s0550, SapurV1A.0412s0140, SapurV1A.0029s0260, SapurV1A.2151s0010, SapurV1A.0057s0580, SapurV1A.0180s0340, SapurV1A.1390s0020, SapurV1A.0264s0130, SapurV1A.0451s0140, SapurV1A.0263s0080,
SapurV1A.0012s0980, SapurV1A.1555s0080, SapurV1A.0273s0050, SapurV1A.0606s0150, SapurV1A.0430s0170, SapurV1A.0390s0230, SapurV1A.0057s0170, SapurV1A.0120s0370, SapurV1A.0230s0150, SapurV1A.0460s0090, SapurV1A.0397s0100, SapurV1A.1086s0120, SapurV1A.0857s0050, SapurV1A.1226s0070, SapurV1A.0119s0090, SapurV1A.0374s0130, SapurV1A.0005s0140, SapurV1A.0018s0750, SapurV1A.2077s0010, SapurV1A.1730s0040, SapurV1A.0024s0780, SapurV1A.1729s0030, SapurV1A.0205s0040, SapurV1A.0512s0130, SapurV1A.0014s0390,
SapurV1A.0444s0170, SapurV1A.0491s0060, SapurV1A.1230s0070, SapurV1A.0180s0020, SapurV1A.0042s0130, SapurV1A.0215s0130, SapurV1A.0322s0150, SapurV1A.1568s0020, SapurV1A.1449s0040, SapurV1A.1200s0010, SapurV1A.0433s0110, SapurV1A.0915s0110, SapurV1A.1396s0020, SapurV1A.0375s0090, SapurV1A.0088s0770, SapurV1A.2552s0010, SapurV1A.0089s0610, SapurV1A.1959s0010, SapurV1A.0700s0060, SapurV1A.0017s0150, SapurV1A.0686s0110, SapurV1A.0976s0110, SapurV1A.0323s0160, SapurV1A.0072s0260, SapurV1A.0647s0040,
SapurV1A.0668s0140, SapurV1A.0100s0230, SapurV1A.0120s0320, SapurV1A.0050s0680, SapurV1A.0125s0560, SapurV1A.0096s0060, SapurV1A.1651s0030, SapurV1A.0966s0030, SapurV1A.0862s0190, SapurV1A.0165s0040, SapurV1A.0351s0120, SapurV1A.0776s0100, SapurV1A.0134s0180, SapurV1A.0071s0540, SapurV1A.0719s0060, SapurV1A.0034s0550, SapurV1A.0208s0090, SapurV1A.0608s0010, SapurV1A.4606s0010, SapurV1A.0057s0570, SapurV1A.0480s0150, SapurV1A.0217s0130, SapurV1A.0052s0050, SapurV1A.0351s0060, SapurV1A.0158s0370,
SapurV1A.0749s0030, SapurV1A.1829s0050, SapurV1A.0082s0060, SapurV1A.0005s0940, SapurV1A.1776s0030, SapurV1A.0970s0080, SapurV1A.0086s0640, SapurV1A.2612s0010, SapurV1A.4639s0010, SapurV1A.0894s0010, SapurV1A.2227s0030, SapurV1A.0703s0190, SapurV1A.0125s0480, SapurV1A.0279s0060, SapurV1A.0400s0020, SapurV1A.0385s0150, SapurV1A.1934s0010, SapurV1A.0626s0120, SapurV1A.2186s0030, SapurV1A.0454s0030, SapurV1A.1086s0050, SapurV1A.0423s0040, SapurV1A.0006s0300, SapurV1A.0842s0100, SapurV1A.4441s0010,
SapurV1A.0261s0110, SapurV1A.5080s0010, SapurV1A.0291s0130, SapurV1A.2317s0010, SapurV1A.0118s0390, SapurV1A.1119s0070, SapurV1A.0856s0040, SapurV1A.0264s0350, SapurV1A.0331s0190, SapurV1A.0458s0260, SapurV1A.0051s0160, SapurV1A.0206s0180, SapurV1A.1769s0030, SapurV1A.0182s0190, SapurV1A.0086s0180, SapurV1A.0553s0120, SapurV1A.0071s0590, SapurV1A.0622s0070, SapurV1A.0073s0090, SapurV1A.0924s0030, SapurV1A.0486s0050, SapurV1A.0287s0060, SapurV1A.0024s0740, SapurV1A.3166s0010, SapurV1A.0231s0040,
SapurV1A.0308s0240, SapurV1A.1780s0030, SapurV1A.0028s0230, SapurV1A.0009s0480, SapurV1A.0035s0520, SapurV1A.0210s0190, SapurV1A.0383s0060, SapurV1A.0548s0130, SapurV1A.0973s0040, SapurV1A.0104s0270, SapurV1A.1744s0040, SapurV1A.0144s0210, SapurV1A.0690s0040, SapurV1A.0086s0060, SapurV1A.0140s0210, SapurV1A.0406s0290, SapurV1A.0316s0290, SapurV1A.0128s0360, SapurV1A.0295s0450, SapurV1A.0204s0210, SapurV1A.0277s0040, SapurV1A.0697s0080, SapurV1A.1257s0060, SapurV1A.1088s0020, SapurV1A.0384s0010,
SapurV1A.0163s0190, SapurV1A.0920s0090, SapurV1A.0655s0180, SapurV1A.0019s0900, SapurV1A.0030s0230, SapurV1A.0718s0090, SapurV1A.0348s0170, SapurV1A.0615s0240, SapurV1A.0295s0260, SapurV1A.0015s0030, SapurV1A.0954s0040, SapurV1A.0158s0320, SapurV1A.1555s0030, SapurV1A.0767s0030, SapurV1A.0017s0650, SapurV1A.1648s0060, SapurV1A.0011s0580, SapurV1A.0013s1020, SapurV1A.0615s0080, SapurV1A.0557s0180, SapurV1A.0406s0020, SapurV1A.0604s0240, SapurV1A.0237s0280, SapurV1A.0141s0210, SapurV1A.0816s0040,
SapurV1A.0985s0050, SapurV1A.0633s0170, SapurV1A.0704s0110, SapurV1A.0446s0060, SapurV1A.0543s0100, SapurV1A.0348s0370, SapurV1A.1672s0030, SapurV1A.0049s0400, SapurV1A.0035s0100, SapurV1A.0523s0020, SapurV1A.0068s0410, SapurV1A.0174s0050, SapurV1A.0233s0250, SapurV1A.3778s0030, SapurV1A.0065s0190, SapurV1A.4668s0020, SapurV1A.0076s0230, SapurV1A.1069s0050, SapurV1A.0014s0160, SapurV1A.1617s0030, SapurV1A.1087s0030, SapurV1A.0074s0030, SapurV1A.0594s0170, SapurV1A.0415s0130, SapurV1A.0894s0160,
SapurV1A.1771s0050, SapurV1A.0098s0360, SapurV1A.0329s0160, SapurV1A.1127s0040, SapurV1A.7062s0010, SapurV1A.0005s1020, SapurV1A.0109s0130, SapurV1A.0231s0010, SapurV1A.0048s0640, SapurV1A.0016s0640, SapurV1A.0070s0190, SapurV1A.0055s0090, SapurV1A.0401s0140, SapurV1A.0327s0270, SapurV1A.0041s0050, SapurV1A.0987s0060, SapurV1A.0414s0030, SapurV1A.0039s0710, SapurV1A.0032s0640, SapurV1A.1087s0020, SapurV1A.0299s0280, SapurV1A.0220s0500, SapurV1A.0159s0420, SapurV1A.0019s1060, SapurV1A.0186s0220,
SapurV1A.1188s0050, SapurV1A.0027s0950, SapurV1A.0077s0280, SapurV1A.0266s0240, SapurV1A.0244s0190, SapurV1A.5669s0010, SapurV1A.0040s0030, SapurV1A.0198s0450, SapurV1A.0161s0090, SapurV1A.0591s0030, SapurV1A.0397s0060, SapurV1A.0010s0710, SapurV1A.1026s0020, SapurV1A.0511s0160, SapurV1A.0242s0160, SapurV1A.0805s0130, SapurV1A.0407s0120, SapurV1A.0918s0170, SapurV1A.4211s0010, SapurV1A.0619s0100, SapurV1A.0953s0090, SapurV1A.0047s0470, SapurV1A.0463s0160, SapurV1A.0754s0030, SapurV1A.1651s0010,
SapurV1A.0053s0800, SapurV1A.0662s0020, SapurV1A.2308s0010, SapurV1A.0002s0670, SapurV1A.0295s0430, SapurV1A.0135s0480, SapurV1A.0129s0120, SapurV1A.0500s0180, SapurV1A.0005s1180, SapurV1A.0043s0450, SapurV1A.0198s0260, SapurV1A.0418s0220, SapurV1A.2697s0020, SapurV1A.0278s0010, SapurV1A.5175s0010, SapurV1A.0817s0030, SapurV1A.1363s0080, SapurV1A.7879s0010, SapurV1A.0290s0080, SapurV1A.1747s0050, SapurV1A.0001s1010, SapurV1A.0657s0190, SapurV1A.1166s0020, SapurV1A.0899s0010, SapurV1A.0006s0470,
SapurV1A.0309s0140, SapurV1A.0316s0060, SapurV1A.2199s0010, SapurV1A.1521s0010, SapurV1A.0976s0180, SapurV1A.0028s0320, SapurV1A.1691s0020, SapurV1A.0197s0120, SapurV1A.1302s0040, SapurV1A.3039s0010, SapurV1A.0014s0990, SapurV1A.0382s0060, SapurV1A.0012s0870, SapurV1A.1143s0060, SapurV1A.0499s0230, SapurV1A.2354s0010, SapurV1A.0633s0160, SapurV1A.0331s0040, SapurV1A.0470s0160, SapurV1A.0058s0640, SapurV1A.0453s0010, SapurV1A.0724s0120, SapurV1A.0339s0080, SapurV1A.0079s0150, SapurV1A.1341s0070,
SapurV1A.0056s0120, SapurV1A.0077s0010, SapurV1A.0223s0130, SapurV1A.0221s0200, SapurV1A.0173s0010, SapurV1A.0096s0280, SapurV1A.0224s0210, SapurV1A.0888s0100, SapurV1A.0766s0150, SapurV1A.0877s0020, SapurV1A.3352s0020, SapurV1A.0278s0280, SapurV1A.0229s0230, SapurV1A.0073s0490, SapurV1A.0766s0140, SapurV1A.0100s0140, SapurV1A.0845s0180, SapurV1A.0226s0280, SapurV1A.0255s0100, SapurV1A.0081s0450, SapurV1A.1758s0020, SapurV1A.1389s0070, SapurV1A.0040s0570, SapurV1A.1412s0140, SapurV1A.0095s0460,
SapurV1A.0885s0040, SapurV1A.0056s0700, SapurV1A.0978s0090, SapurV1A.0020s0390, SapurV1A.0053s0320, SapurV1A.0002s1070, SapurV1A.0016s0920, SapurV1A.0127s0010, SapurV1A.0065s0610, SapurV1A.1255s0110, SapurV1A.0540s0020, SapurV1A.1766s0020, SapurV1A.0114s0400, SapurV1A.0809s0070, SapurV1A.0054s0090, SapurV1A.0620s0190, SapurV1A.0233s0170, SapurV1A.1620s0020, SapurV1A.0101s0220, SapurV1A.0158s0180, SapurV1A.0031s0490, SapurV1A.0269s0240, SapurV1A.0296s0140, SapurV1A.2873s0020, SapurV1A.0584s0090,
SapurV1A.0123s0300, SapurV1A.0869s0190, SapurV1A.0246s0170, SapurV1A.0059s0510, SapurV1A.0397s0010, SapurV1A.1117s0030, SapurV1A.0504s0230, SapurV1A.0553s0050, SapurV1A.0016s0660, SapurV1A.0075s0130, SapurV1A.0298s0100, SapurV1A.0741s0080, SapurV1A.0019s0670, SapurV1A.0679s0050, SapurV1A.0006s0940, SapurV1A.0064s0300, SapurV1A.2415s0030, SapurV1A.0050s0110, SapurV1A.0185s0320, SapurV1A.0014s0620, SapurV1A.0860s0090, SapurV1A.0152s0350, SapurV1A.0206s0250, SapurV1A.0274s0250, SapurV1A.0195s0030,
SapurV1A.0604s0180, SapurV1A.0477s0090, SapurV1A.3704s0030, SapurV1A.1310s0040, SapurV1A.0932s0150, SapurV1A.0023s0940, SapurV1A.5615s0010, SapurV1A.0294s0090, SapurV1A.0510s0140, SapurV1A.0815s0050, SapurV1A.0029s0700, SapurV1A.1084s0050, SapurV1A.0351s0010, SapurV1A.4427s0010, SapurV1A.0484s0130, SapurV1A.0210s0270, SapurV1A.5608s0010, SapurV1A.0149s0520, SapurV1A.0286s0170, SapurV1A.0299s0320, SapurV1A.1664s0030, SapurV1A.0615s0290, SapurV1A.1747s0040, SapurV1A.1437s0030, SapurV1A.0001s0580,
SapurV1A.0803s0030, SapurV1A.1467s0030, SapurV1A.0136s0330, SapurV1A.0019s0800, SapurV1A.0209s0300, SapurV1A.0599s0040, SapurV1A.1228s0040, SapurV1A.0681s0010, SapurV1A.0039s0310, SapurV1A.0374s0290, SapurV1A.0264s0380, SapurV1A.1569s0010, SapurV1A.0805s0010, SapurV1A.0717s0050, SapurV1A.1551s0030, SapurV1A.1241s0120, SapurV1A.0008s0970, SapurV1A.0023s0500, SapurV1A.0831s0030, SapurV1A.1202s0010, SapurV1A.0016s0110, SapurV1A.0388s0160, SapurV1A.1561s0060, SapurV1A.1129s0070, SapurV1A.1186s0100,
SapurV1A.0215s0010, SapurV1A.4331s0010, SapurV1A.0023s0010, SapurV1A.1491s0010, SapurV1A.1603s0030, SapurV1A.1212s0040, SapurV1A.0238s0150, SapurV1A.0136s0440, SapurV1A.0136s0100, SapurV1A.0058s0150, SapurV1A.0281s0340, SapurV1A.0398s0010, SapurV1A.0394s0200, SapurV1A.0390s0210, SapurV1A.0478s0190, SapurV1A.0698s0050, SapurV1A.0379s0170, SapurV1A.0213s0300, SapurV1A.0319s0120, SapurV1A.0770s0010, SapurV1A.4115s0010, SapurV1A.0923s0180, SapurV1A.0717s0130, SapurV1A.0664s0090, SapurV1A.0472s0250,
SapurV1A.1568s0100, SapurV1A.0072s0420, SapurV1A.0013s0640, SapurV1A.0321s0370, SapurV1A.0037s0330, SapurV1A.0079s0410, SapurV1A.0002s1090, SapurV1A.0094s0620, SapurV1A.0094s0320, SapurV1A.1188s0100, SapurV1A.0698s0080, SapurV1A.0219s0380, SapurV1A.0842s0020, SapurV1A.2291s0010, SapurV1A.0280s0280, SapurV1A.1474s0050, SapurV1A.1668s0070, SapurV1A.0184s0300, SapurV1A.0349s0120, SapurV1A.0003s0230, SapurV1A.1217s0050, SapurV1A.0499s0160, SapurV1A.0391s0300, SapurV1A.0576s0020, SapurV1A.1646s0040,
SapurV1A.0014s0920, SapurV1A.0002s1180, SapurV1A.0403s0150, SapurV1A.4577s0010, SapurV1A.0638s0010, SapurV1A.0317s0160, SapurV1A.0198s0100, SapurV1A.0251s0090, SapurV1A.2128s0010, SapurV1A.0265s0050, SapurV1A.0025s0500, SapurV1A.0052s0260, SapurV1A.0352s0250, SapurV1A.0004s0530, SapurV1A.0082s0170, SapurV1A.0880s0020, SapurV1A.0825s0050, SapurV1A.0070s0120, SapurV1A.0024s0400, SapurV1A.0053s0790, SapurV1A.1919s0010, SapurV1A.0887s0010, SapurV1A.2450s0010, SapurV1A.0504s0030, SapurV1A.0252s0140,
SapurV1A.0952s0030, SapurV1A.3874s0010, SapurV1A.1137s0010, SapurV1A.0597s0060, SapurV1A.0847s0050, SapurV1A.0189s0320, SapurV1A.1376s0050, SapurV1A.0426s0110, SapurV1A.0772s0040, SapurV1A.0782s0100, SapurV1A.0343s0060, SapurV1A.0038s0880, SapurV1A.3269s0010, SapurV1A.2390s0030, SapurV1A.0743s0080, SapurV1A.0041s0560, SapurV1A.0036s0390, SapurV1A.0068s0170, SapurV1A.1535s0050, SapurV1A.3466s0010, SapurV1A.0017s0510, SapurV1A.0097s0110, SapurV1A.0901s0080, SapurV1A.0346s0050, SapurV1A.1343s0030,
SapurV1A.0428s0110, SapurV1A.0122s0100, SapurV1A.0024s0490, SapurV1A.1212s0100, SapurV1A.2483s0020, SapurV1A.1444s0050, SapurV1A.1401s0040, SapurV1A.0997s0120, SapurV1A.0209s0260, SapurV1A.0099s0450, SapurV1A.1557s0010, SapurV1A.0120s0110, SapurV1A.1212s0170, SapurV1A.0509s0080, SapurV1A.0788s0030, SapurV1A.0783s0070, SapurV1A.0378s0020, SapurV1A.2400s0020, SapurV1A.3982s0010, SapurV1A.1598s0040, SapurV1A.0274s0240, SapurV1A.1154s0090, SapurV1A.1496s0110, SapurV1A.0419s0070, SapurV1A.2838s0020,
SapurV1A.0279s0030, SapurV1A.0216s0370, SapurV1A.1420s0040, SapurV1A.3215s0030, SapurV1A.0239s0360, SapurV1A.0313s0100, SapurV1A.0933s0130, SapurV1A.0007s1090, SapurV1A.0913s0010, SapurV1A.0371s0060, SapurV1A.0806s0110, SapurV1A.0127s0200, SapurV1A.0845s0020, SapurV1A.0820s0080, SapurV1A.0104s0430, SapurV1A.0361s0040, SapurV1A.0040s0260, SapurV1A.0420s0120, SapurV1A.0294s0260, SapurV1A.0268s0200, SapurV1A.0010s0800, SapurV1A.3359s0010, SapurV1A.2649s0020, SapurV1A.0094s0500, SapurV1A.0530s0060,
SapurV1A.0278s0160, SapurV1A.0304s0230, SapurV1A.0176s0020, SapurV1A.0038s0190, SapurV1A.0061s0280, SapurV1A.0640s0090, SapurV1A.2086s0010, SapurV1A.0480s0120, SapurV1A.1462s0040, SapurV1A.2908s0010, SapurV1A.0233s0020, SapurV1A.0261s0050, SapurV1A.0372s0100, SapurV1A.0028s0430, SapurV1A.0279s0350, SapurV1A.0017s0520, SapurV1A.0015s0640, SapurV1A.0287s0170, SapurV1A.0429s0150, SapurV1A.0244s0170, SapurV1A.1192s0030, SapurV1A.0263s0230, SapurV1A.0041s0640, SapurV1A.1339s0060, SapurV1A.0137s0220,
SapurV1A.1733s0050, SapurV1A.0288s0140, SapurV1A.1377s0090, SapurV1A.0498s0040, SapurV1A.0043s0040, SapurV1A.3541s0010, SapurV1A.0011s0480, SapurV1A.0002s0780, SapurV1A.0110s0190, SapurV1A.0202s0440, SapurV1A.0282s0260, SapurV1A.0602s0130, SapurV1A.0057s0100, SapurV1A.2032s0010, SapurV1A.0365s0220, SapurV1A.0220s0040, SapurV1A.0720s0100, SapurV1A.0176s0430, SapurV1A.0004s0480, SapurV1A.0777s0050, SapurV1A.0201s0030, SapurV1A.0013s0480, SapurV1A.1619s0020, SapurV1A.1338s0040, SapurV1A.0447s0100,
SapurV1A.1873s0030, SapurV1A.0069s0400, SapurV1A.0617s0060, SapurV1A.0619s0140, SapurV1A.0521s0100, SapurV1A.0130s0080, SapurV1A.0001s1680, SapurV1A.3551s0010, SapurV1A.0075s0210, SapurV1A.0021s0460, SapurV1A.2929s0030, SapurV1A.1300s0040, SapurV1A.0253s0010, SapurV1A.2394s0020, SapurV1A.0703s0140, SapurV1A.0720s0190, SapurV1A.0845s0130, SapurV1A.0495s0090, SapurV1A.0470s0060, SapurV1A.0514s0150, SapurV1A.0854s0100, SapurV1A.0835s0060, SapurV1A.2181s0010, SapurV1A.0343s0110, SapurV1A.0147s0020,
SapurV1A.0186s0230, SapurV1A.1320s0090, SapurV1A.0053s0680, SapurV1A.0539s0270, SapurV1A.0003s0120, SapurV1A.0367s0180, SapurV1A.0036s0620, SapurV1A.0131s0320, SapurV1A.0228s0180, SapurV1A.1229s0030, SapurV1A.2240s0020, SapurV1A.0034s0490, SapurV1A.0139s0290, SapurV1A.0114s0350, SapurV1A.3509s0010, SapurV1A.0138s0020, SapurV1A.1315s0040, SapurV1A.0077s0290, SapurV1A.0063s0100, SapurV1A.0009s1180, SapurV1A.0477s0190, SapurV1A.0279s0290, SapurV1A.1436s0070, SapurV1A.2160s0020, SapurV1A.0093s0050,
SapurV1A.0166s0210, SapurV1A.5012s0020, SapurV1A.1303s0060, SapurV1A.0012s0110, SapurV1A.0220s0310, SapurV1A.1713s0030, SapurV1A.0208s0230, SapurV1A.1625s0040, SapurV1A.0939s0030, SapurV1A.0491s0070, SapurV1A.2925s0020, SapurV1A.0085s0040, SapurV1A.0487s0230, SapurV1A.0354s0340, SapurV1A.0115s0430, SapurV1A.1127s0060, SapurV1A.1340s0010, SapurV1A.0457s0150, SapurV1A.0075s0050, SapurV1A.0486s0080, SapurV1A.0213s0390, SapurV1A.0001s2210, SapurV1A.0158s0290, SapurV1A.1086s0100, SapurV1A.0123s0310,
SapurV1A.2298s0040, SapurV1A.0462s0050, SapurV1A.0015s0630, SapurV1A.0533s0130, SapurV1A.0082s0140, SapurV1A.0782s0060, SapurV1A.0001s0350, SapurV1A.0923s0140, SapurV1A.2198s0010, SapurV1A.0422s0150, SapurV1A.0097s0170, SapurV1A.0158s0250, SapurV1A.0155s0350, SapurV1A.0026s0020, SapurV1A.0007s0250, SapurV1A.0710s0190, SapurV1A.2445s0010, SapurV1A.1942s0020, SapurV1A.2097s0030, SapurV1A.0085s0320, SapurV1A.0071s0190, SapurV1A.0090s0620, SapurV1A.2488s0010, SapurV1A.2116s0010, SapurV1A.0619s0080,
SapurV1A.0072s0300, SapurV1A.0071s0700, SapurV1A.3343s0020, SapurV1A.0135s0370, SapurV1A.0248s0250, SapurV1A.0011s0080, SapurV1A.0147s0460, SapurV1A.2305s0020, SapurV1A.3968s0030, SapurV1A.0004s1260, SapurV1A.2403s0010, SapurV1A.0727s0090, SapurV1A.0417s0070, SapurV1A.0908s0020, SapurV1A.0038s0890, SapurV1A.0230s0290, SapurV1A.2066s0020, SapurV1A.0546s0060, SapurV1A.0105s0300, SapurV1A.0031s0360, SapurV1A.1676s0040, SapurV1A.0636s0160, SapurV1A.0545s0100, SapurV1A.2407s0010, SapurV1A.0980s0080,
SapurV1A.2336s0020, SapurV1A.3072s0010, SapurV1A.0617s0010, SapurV1A.0805s0080, SapurV1A.0318s0030, SapurV1A.4759s0020, SapurV1A.2241s0010, SapurV1A.0124s0540, SapurV1A.0801s0070, SapurV1A.0065s0620, SapurV1A.1149s0090, SapurV1A.0078s0130, SapurV1A.0162s0330, SapurV1A.0120s0300, SapurV1A.0396s0080, SapurV1A.5138s0010, SapurV1A.0241s0270, SapurV1A.0153s0380, SapurV1A.0458s0330, SapurV1A.5217s0010, SapurV1A.0389s0140, SapurV1A.1475s0070, SapurV1A.0311s0140, SapurV1A.0073s0430, SapurV1A.0412s0230,
SapurV1A.0111s0380, SapurV1A.1087s0040, SapurV1A.1278s0030, SapurV1A.0027s0920, SapurV1A.0011s0750, SapurV1A.1200s0120, SapurV1A.0853s0040, SapurV1A.0040s0080, SapurV1A.0534s0010, SapurV1A.0009s1400, SapurV1A.1459s0030, SapurV1A.0871s0010, SapurV1A.0026s0080, SapurV1A.1192s0050, SapurV1A.0278s0200, SapurV1A.0399s0070, SapurV1A.1122s0010, SapurV1A.0265s0100, SapurV1A.0766s0080, SapurV1A.0336s0080, SapurV1A.0660s0040, SapurV1A.0787s0170, SapurV1A.3708s0010, SapurV1A.0595s0010, SapurV1A.1384s0020,
SapurV1A.2777s0020, SapurV1A.1521s0020, SapurV1A.0167s0100, SapurV1A.1254s0050, SapurV1A.4327s0010, SapurV1A.0027s0160, SapurV1A.0411s0090, SapurV1A.0836s0070, SapurV1A.0150s0330, SapurV1A.0545s0130, SapurV1A.0332s0240, SapurV1A.0270s0220, SapurV1A.0166s0190, SapurV1A.0024s0820, SapurV1A.1256s0020, SapurV1A.0564s0070, SapurV1A.0239s0060, SapurV1A.0982s0020, SapurV1A.0614s0200, SapurV1A.0080s0490, SapurV1A.3067s0010, SapurV1A.0171s0040, SapurV1A.0723s0060, SapurV1A.0067s0210, SapurV1A.0770s0070,
SapurV1A.1303s0080, SapurV1A.0985s0150, SapurV1A.0766s0020, SapurV1A.0039s0110, SapurV1A.0007s0090, SapurV1A.2163s0020, SapurV1A.0612s0080, SapurV1A.0044s0370, SapurV1A.0008s0720, SapurV1A.1672s0040, SapurV1A.0833s0060, SapurV1A.0385s0090, SapurV1A.0394s0010, SapurV1A.0242s0170, SapurV1A.2599s0020, SapurV1A.1342s0120, SapurV1A.1268s0010, SapurV1A.1234s0050, SapurV1A.0410s0070, SapurV1A.0089s0540, SapurV1A.1537s0040, SapurV1A.0345s0050, SapurV1A.2735s0020, SapurV1A.0643s0020, SapurV1A.0033s0550,
SapurV1A.0942s0110, SapurV1A.0533s0020, SapurV1A.0042s0780, SapurV1A.0360s0220, SapurV1A.1197s0160, SapurV1A.0594s0070, SapurV1A.0050s0640, SapurV1A.0535s0100, SapurV1A.0852s0090, SapurV1A.0291s0090, SapurV1A.0114s0090, SapurV1A.0048s0720, SapurV1A.0280s0180, SapurV1A.0534s0250, SapurV1A.1212s0050, SapurV1A.2660s0010, SapurV1A.1545s0030, SapurV1A.1183s0040, SapurV1A.0943s0070, SapurV1A.0270s0060, SapurV1A.0080s0460, SapurV1A.0517s0060, SapurV1A.2990s0020, SapurV1A.0074s0260, SapurV1A.1422s0010,
SapurV1A.0817s0040, SapurV1A.1614s0040, SapurV1A.0010s0700, SapurV1A.0033s0170, SapurV1A.0273s0190, SapurV1A.0089s0250, SapurV1A.1195s0040, SapurV1A.1239s0040, SapurV1A.0547s0050, SapurV1A.0135s0450, SapurV1A.0046s0210, SapurV1A.1355s0090, SapurV1A.0689s0080, SapurV1A.1095s0070, SapurV1A.0017s0710, SapurV1A.0508s0160, SapurV1A.0050s0440, SapurV1A.0079s0060, SapurV1A.1936s0010, SapurV1A.0153s0160, SapurV1A.6117s0010, SapurV1A.0470s0210, SapurV1A.0735s0100, SapurV1A.0634s0170, SapurV1A.0550s0190,
SapurV1A.0272s0270, SapurV1A.1582s0010, SapurV1A.0898s0010, SapurV1A.0336s0070, SapurV1A.0361s0260, SapurV1A.1238s0110, SapurV1A.0244s0100, SapurV1A.1304s0080, SapurV1A.0122s0560, SapurV1A.1177s0020, SapurV1A.0047s0170, SapurV1A.0015s0670, SapurV1A.0153s0250, SapurV1A.0234s0020, SapurV1A.1003s0040, SapurV1A.0114s0390, SapurV1A.2683s0010, SapurV1A.5007s0010, SapurV1A.0507s0260, SapurV1A.0135s0200, SapurV1A.1047s0030, SapurV1A.0087s0110, SapurV1A.0070s0260, SapurV1A.0084s0470, SapurV1A.0168s0480,
SapurV1A.1494s0060, SapurV1A.0256s0100, SapurV1A.0039s0090, SapurV1A.0079s0240, SapurV1A.0162s0200, SapurV1A.0599s0120, SapurV1A.2641s0040, SapurV1A.0266s0190, SapurV1A.0162s0450, SapurV1A.0140s0140, SapurV1A.0722s0090, SapurV1A.4133s0010, SapurV1A.0301s0050, SapurV1A.1092s0050, SapurV1A.0525s0250, SapurV1A.0933s0210, SapurV1A.1236s0080, SapurV1A.0371s0030, SapurV1A.1254s0020, SapurV1A.0353s0110, SapurV1A.0243s0160, SapurV1A.0344s0030, SapurV1A.2340s0020, SapurV1A.1308s0060, SapurV1A.1168s0050,
SapurV1A.2866s0010, SapurV1A.0057s0630, SapurV1A.0677s0160, SapurV1A.0518s0230, SapurV1A.6043s0010, SapurV1A.1454s0030, SapurV1A.0115s0360, SapurV1A.0844s0060, SapurV1A.0003s0190, SapurV1A.0863s0070, SapurV1A.0915s0090, SapurV1A.0531s0150, SapurV1A.2895s0020, SapurV1A.0265s0040, SapurV1A.0761s0160, SapurV1A.0093s0610, SapurV1A.0060s0610, SapurV1A.0340s0120, SapurV1A.1895s0020, SapurV1A.1275s0030, SapurV1A.0050s0430, SapurV1A.1897s0020, SapurV1A.0402s0140, SapurV1A.0314s0150, SapurV1A.0105s0430,
SapurV1A.0433s0090, SapurV1A.0962s0020, SapurV1A.0511s0110, SapurV1A.0480s0240, SapurV1A.4508s0010, SapurV1A.3767s0010, SapurV1A.1121s0050, SapurV1A.0449s0070, SapurV1A.0355s0050, SapurV1A.1753s0010, SapurV1A.0004s0580, SapurV1A.0817s0070, SapurV1A.0923s0190, SapurV1A.0001s0750, SapurV1A.0442s0270, SapurV1A.0566s0190, SapurV1A.0316s0090, SapurV1A.1389s0020, SapurV1A.0049s0340, SapurV1A.0710s0020, SapurV1A.0776s0090, SapurV1A.0062s0250, SapurV1A.0093s0150, SapurV1A.0276s0030, SapurV1A.0242s0180,
SapurV1A.0083s0370, SapurV1A.0125s0460, SapurV1A.0106s0420, SapurV1A.0060s0750, SapurV1A.0500s0080, SapurV1A.0595s0150, SapurV1A.0806s0090, SapurV1A.0014s0630, SapurV1A.0769s0200, SapurV1A.0539s0160, SapurV1A.0038s0270, SapurV1A.0041s0170, SapurV1A.0577s0050, SapurV1A.0075s0140, SapurV1A.0039s0320, SapurV1A.1998s0030, SapurV1A.0038s0770, SapurV1A.0009s0720, SapurV1A.0338s0110, SapurV1A.1087s0070, SapurV1A.0458s0240, SapurV1A.0604s0280, SapurV1A.0007s0810, SapurV1A.0302s0110, SapurV1A.0047s0600,
SapurV1A.0131s0060, SapurV1A.0629s0010, SapurV1A.0422s0120, SapurV1A.0200s0300, SapurV1A.3386s0040, SapurV1A.0236s0300, SapurV1A.0024s0280, SapurV1A.0059s0260, SapurV1A.0381s0110, SapurV1A.1541s0050, SapurV1A.1376s0020, SapurV1A.0122s0430, SapurV1A.0848s0050, SapurV1A.1365s0060, SapurV1A.0597s0110, SapurV1A.0296s0240, SapurV1A.0115s0040, SapurV1A.1139s0050, SapurV1A.0886s0050, SapurV1A.0191s0120, SapurV1A.0016s1030, SapurV1A.0863s0110, SapurV1A.2121s0010, SapurV1A.0001s2670, SapurV1A.1038s0070,
SapurV1A.0468s0120, SapurV1A.1066s0030, SapurV1A.0245s0120, SapurV1A.0828s0050, SapurV1A.0126s0310, SapurV1A.1031s0080, SapurV1A.0152s0340, SapurV1A.0598s0040, SapurV1A.0124s0080, SapurV1A.0002s0560, SapurV1A.0051s0030, SapurV1A.0815s0100, SapurV1A.1128s0120, SapurV1A.1786s0030, SapurV1A.1097s0030, SapurV1A.0648s0090, SapurV1A.0171s0430, SapurV1A.0439s0130, SapurV1A.0010s0360, SapurV1A.0506s0140, SapurV1A.1110s0030, SapurV1A.0981s0140, SapurV1A.0924s0160, SapurV1A.0014s0310, SapurV1A.0604s0250
